A KEGG organism pathway
Organism: Amycolatopsis rhizosphaerihabitans (Prokaryotes > Bacteria > Actinomycetota > Amycolatopsis)
Derived from the reference map by orthology, which does not show that the pathway is active here.
Only part of this genome's gene assignments is listed here.

Reaction sequence 1 (genes listed for only part of it)
1. L-Ornithine <=> L-Glutamate 5-semialdehyde. L-Ornithine + 2-Oxoglutarate <=> L-Glutamate 5-semialdehyde + L-Glutamate (R00667, EC 2.6.1.13). Catalysed by ornithine--oxo-acid transaminase: rocD (AB5I40_13405).
2. L-Glutamate 5-semialdehyde <=> (S)-1-Pyrroline-5-carboxylate. L-Glutamate 5-semialdehyde <=> (S)-1-Pyrroline-5-carboxylate + H2O (R03314). Non-enzymatic.
3. (S)-1-Pyrroline-5-carboxylate <=> L-Proline. L-Proline + NAD+ <=> (S)-1-Pyrroline-5-carboxylate + NADH + H+ (R01248, EC 1.5.1.2). Catalysed by pyrroline-5-carboxylate reductase: proC (AB5I40_24080). Alternatively: L-Proline + NADP+ <=> (S)-1-Pyrroline-5-carboxylate + NADPH + H+ (R01251, EC 1.5.1.2). Catalysed by pyrroline-5-carboxylate reductase: proC.
4. L-Proline => (S)-1-Pyrroline-5-carboxylate. Reaction R01253.

Further reactions
  L-Glutamate => L-Glutamyl 5-phosphate. ATP + L-Glutamate <=> ADP + L-Glutamyl 5-phosphate (R00239, EC 2.7.2.11). Catalysed by glutamate 5-kinase: proB (AB5I40_41225).
  L-Arginine => L-Ornithine. L-Arginine + 2 H2O <=> L-Ornithine + CO2 + 2 Ammonia (R13308, EC 3.5.3.27). Catalysed by arginine dihydrolase: ddaH (AB5I40_23690).
  L-1-Pyrroline-3-hydroxy-5-carboxylate => Hydroxyproline. Hydroxyproline + NAD+ <=> L-1-Pyrroline-3-hydroxy-5-carboxylate + NADH + H+ (R03291, EC 1.5.1.2). Catalysed by pyrroline-5-carboxylate reductase: proC.
  L-1-Pyrroline-3-hydroxy-5-carboxylate => Hydroxyproline. Hydroxyproline + NADP+ <=> L-1-Pyrroline-3-hydroxy-5-carboxylate + NADPH + H+ (R03293, EC 1.5.1.2). Catalysed by pyrroline-5-carboxylate reductase: proC.

The pathway described above: Arginine and proline metabolism - Amycolatopsis rhizosphaerihabitans
KEGG pathway arhi00330
Class: Metabolism > Amino acid metabolism
